Organism: Cnuibacter physcomitrellae XAT, genome GCF_002096055.1 (Actinomycetota); 6 of 10 orthologous groups of one pathway present.

- ThrA, Homoserine dehydrogenase (COG0460; EC 1.1.1.3): B5808_RS10425 (WP_085019732.1, 443 aa)
  (1) L-homoserine + NAD(+) = L-aspartate 4-semialdehyde + NADH + H(+). (2) L-homoserine + NADP(+) = L-aspartate 4-semialdehyde + NADPH + H(+)
- MetC, Cystathionine gamma-synthase (COG0626; EC 2.5.1.48): B5808_RS13960 (WP_085020340.1, 384 aa)
  O-succinyl-L-homoserine + L-cysteine = L,L-cystathionine + succinate + H(+)
- MET2, Homoserine O-acetyltransferase (COG2021; EC 2.3.1.31): B5808_RS10545 (WP_085019752.1, 403 aa)
  L-homoserine + acetyl-CoA = O-acetyl-L-homoserine + CoA
- MET17, O-acetylhomoserine sulfhydrylase (COG2873; EC 2.5.1.49): B5808_RS07185 (WP_085019150.1, 436 aa), B5808_RS08145 (WP_229756198.1, 455 aa), B5808_RS10540 (WP_085019751.1, 441 aa)
  O-acetyl-L-homoserine + methanethiol = L-methionine + acetate + H(+)
- MetE, Methionine synthase II (cobalamin-independent) (COG0620; EC 2.1.1.14): B5808_RS01310 (WP_085017832.1, 342 aa)
  5-methyltetrahydropteroyltri-L-glutamate + L-homocysteine = tetrahydropteroyltri-L-glutamate + L-methionine
- MetK, S-adenosylmethionine synthetase (COG0192; EC 2.5.1.6): B5808_RS09325 (WP_085019536.1, 402 aa)
  L-methionine + ATP + H2O = S-adenosyl-L-methionine + phosphate + diphosphate
Not found in this genome: MetA (COG1897), MetH1 (COG0646), MetH2 (COG1410), MetK2 (COG1812)

Pathway or system: Methionine biosynthesis.
